# Dorso-ventral axis formation - Apis laboriosa (Himalayan honeybee)
KEGG pathway alab04320
Organism: Apis laboriosa (Himalayan honeybee) (Eukaryotes > Animals > Insects > Hymenoptera)
Genes are placed on KEGG's reference pathway by orthology. The organism may not use every step.
Class: Organismal Systems > Development and regeneration

Interactions and regulation (reference wiring, genes placed by orthology):
  aos inhibits Egfr.
  Egfr activates drk.
  Sos binds drk.
  Ras85D binds drk.
  Ras85D activates Raf.
  Raf phosphorylates Dsor1.
  Dsor1 phosphorylates rl.
  rl phosphorylates pnt.
  rl inhibits aop.
  pnt inhibits 122714396 [BR-C].

Genes:
  Egfr (122721144): epidermal growth factor receptor isoform X1 [K04361; EC 2.7.10.1]
  drk (122719471): growth factor receptor-bound protein 2 [K04364]
  Sos (122720953): protein son of sevenless isoform X1 [K03099]
  Ras85D (122717496): ras-like protein 1 [K07827]
  Raf (122716406): raf homolog serine/threonine-protein kinase Raf [K04365; EC 2.7.11.1]
  Dsor1 (122712800): dual specificity mitogen-activated protein kinase kinase dSOR1 [K04368; EC 2.7.12.2]
  rl (122712727): mitogen-activated protein kinase 1 [K04371; EC 2.7.11.24]
  aop (122714500): ets DNA-binding protein pokkuri isoform X1 [K03211]
  pnt (122711881): ETS-like protein pointed isoform X1 [K02678]
  122714396: broad-complex core protein isoforms 1/2/3/4/5-like [K02174]
  aos (122718642): protein giant-lens [K02104]
  N (122712428): neurogenic locus Notch protein [K02599]
  brn (122710430): beta-1,3-galactosyltransferase brn [K02175; EC 2.4.1.62, 2.4.1.-]
  122711031: cAMP-regulated phosphoprotein 21 isoform X1 [K02360]
  orb2 (122716042): cytoplasmic polyadenylation element-binding protein 2 [K02602]
  orb (122710828): cytoplasmic polyadenylation element-binding protein 1 isoform X1 [K02602]
  122711289: piwi-like protein Siwi isoform X1 [K02156]
  AGO3 (122712165): piwi-like protein Ago3 [K02156]
  sqd (122719028): RNA-binding protein squid isoform X1 [K03102]
  122720164: RNA-binding protein squid-like [K03102]
  122714451: CUGBP Elav-like family member 2 isoform X1 [K02177]
  122720014: formin-2-like isoform X1 [K02184]
  spir (122714904): protein spire isoform X1 [K02098]
